Putative Transporters in Streptomyces puniciscabiei TW1S1
Subsystem of EMBL GEMs Streptomyces puniciscabiei TW1S1, a genome-scale metabolic model of Streptomyces puniciscabiei TW1S1. It holds 3 reactions and 2 genes.
The model file names no subsystems; reactions are grouped by the subsystem or pathway that their identifiers have in BiGG, VMH, KEGG or MetaCyc, so a group may be only a fragment of its pathway.

reaction | equation | compartment | EC | gene rule | PMID
D-glucarate transport via proton symport, reversible | D-Glucarate [extracellular space] + H+ [extracellular space] <-> D-Glucarate [cytosol] + H+ [cytosol] | several | - | WP_069779769.1 | -
3-hydroxycinnamic acid transport via proton symport, reversible | 3-hydroxycinnamic acid [extracellular space] + H+ [extracellular space] <-> 3-hydroxycinnamic acid [cytosol] + H+ [cytosol] | several | - | WP_069780980.1 | -
3-(3-hydroxyphenyl)propionate transport via proton symport, reversible | 3-(3-hydroxy-phenyl)propionate [extracellular space] + H+ [extracellular space] <-> 3-(3-hydroxy-phenyl)propionate [cytosol] + H+ [cytosol] | several | - | WP_069780980.1 | -